Gut microbiome atlas model msp_1422, a genome-scale metabolic model of unclassified Ruminococcaceae (metagenomic species pangenome msp_1422): subsystems with one or two reactions
The model file names no subsystems; reactions are grouped by the subsystem or pathway that their identifiers have in BiGG, VMH, KEGG or MetaCyc, so a group may be only a fragment of its pathway.

(aminomethyl)phosphonate degradation
- H2O + PPi → 2 Phosphate + 2 H+ in the cytosol. Pyrophosphate phosphohydrolase (EC 3.6.1.1), no gene assigned.

pyruvate fermentation to acetate and lactate I
- NAD + CoA + Pyruvate → NADH + CO2 + Acetyl-CoA in the cytosol. pyruvate:NAD+ 2-oxidoreductase (CoA-acetylating) (EC 1.2.4.1, 1.8.1.4, 2.3.1.12, 1.2.1.51), no gene assigned.

superoxide radicals degradation
- 2 O2- → O2 + H2O2 in the cytosol. Superoxide:superoxide oxidoreductase (EC 1.15.1.1), no gene assigned.

Streptomycin biosynthesis
- ATP + D-Glucose → ADP + D-glucose-6-phosphate in the cytosol. ATP:D-glucose 6-phosphotransferase (EC 2.7.1.1, 2.7.1.2), no gene assigned.
- H2O + Inositol 3-phosphate → Phosphate + H+ + L-Inositol in the cytosol. 1D-myo-Inositol 3-phosphate phosphahydrolase (EC 3.1.3.25), no gene assigned.

D-Alanine metabolism
- L-Alanine ⇌ D-Alanine in the cytosol. L-Alanine racemase (EC 5.1.1.1), no gene assigned.

Synthesis and degradation of ketone bodies
- HMG-CoA ⇌ Acetyl-CoA + Acetoacetate in the cytosol. (S)-3-Hydroxy-3-methylglutaryl-CoA acetoacetate-lyase (EC 4.1.3.4), no gene assigned.
- Succinyl-CoA + Acetoacetate ⇌ Succinate + Acetoacetyl-CoA in the cytosol. Succinyl-CoA:3-oxo-acid CoA-transferase (EC 2.8.3.5), no gene assigned.

Glutathione metabolism
- H2O + GSH ⇌ L-Glutamate + Cys-Gly in the cytosol. glutathione hydralase (periplasmic) (EC 2.3.2.2, 3.4.11.4), no gene assigned.
- H2O + Cys-Gly ⇌ Glycine + L-Cysteine in the cytosol. membrane alanyl aminopeptidase (EC 3.4.11.2, 3.4.11.1, 3.4.11.23, 3.4.13.3), no gene assigned.

Methane metabolism
- ATP + D-fructose-6-phosphate → ADP + D-fructose-1,6-bisphosphate in the cytosol. ATP:D-fructose-6-phosphate 1-phosphotransferase (EC 2.7.1.11), no gene assigned.
- D-fructose-1,6-bisphosphate ⇌ Glycerone-phosphate + Glyceraldehyde3-phosphate in the cytosol. D-Fructose-1,6-bisphosphate D-glyceraldehyde-3-phosphate-lyase (EC 4.1.2.13), no gene assigned.

beta-alanine biosynthesis II
- ATP + CoA + H+ + Propionate → PPi + AMP + Propionyl-CoA in the cytosol. Propanoate:CoA ligase (AMP-forming) (EC 6.2.1.17, 6.2.1.1), no gene assigned.

Folate biosynthesis
- ATP + L-Glutamate + Tetrahydrofolate → ADP + Phosphate + H+ + THF-L-glutamate in the cytosol. Tetrahydrofolate:L-glutamate gamma-ligase (ADP-forming) (EC 6.3.2.17), no gene assigned.
- ATP + L-Glutamate + Dihydropteroate → ADP + Phosphate + H+ + Dihydrofolate in the cytosol. 7,8-dihydropteroate:L-glutamate ligase (ADP-forming) (EC 6.3.2.12, 6.3.2.17), no gene assigned.

Carbon fixation in photosynthetic organisms
- D-fructose-6-phosphate + Glyceraldehyde3-phosphate ⇌ D-Xylulose5-phosphate + D-Erythrose4-phosphate in the cytosol. D-Fructose 6-phosphate:D-glyceraldehyde-3-phosphate glycolaldehyde (EC 2.2.1.1), no gene assigned.

Inositol phosphate metabolism
- H2O + Inositol 1-phosphate → Phosphate + H+ + L-Inositol in the cytosol. myo-Inositol 1-phosphate phosphahydrolase (EC 3.1.3.25), no gene assigned.
- H2O + Inositol 4-phosphate → Phosphate + H+ + L-Inositol in the cytosol. myo-Inositol 4-phosphate phosphahydrolase (EC 3.1.3.25), no gene assigned.

Nitrogen metabolism
- ADP + Carbamoylphosphate → ATP + H+ + Carbamate in the cytosol. ATP:carbamate phosphotransferase (EC 2.7.2.2), no gene assigned.

succinoglycan biosynthesis
- UDP-galactose + Undecaprenylphosphate ⇌ UMP + alpha-D-Galactosyl-diphosphoundecaprenol in the cytosol. UDP galactose:undecaprenyl-phosphate galactose phosphotransferase (EC 2.7.8.6), no gene assigned.

sedoheptulose bisphosphate bypass
- ATP + Sedoheptulose7-phosphate → ADP + Sedoheptulose 1,7-bisphosphate in the cytosol. ATP:Sedoheptulose 7-phosphate 1-phosphotransferase (EC 2.7.1.11), no gene assigned.

L-lysine biosynthesis I
- Pyruvate + L-Aspartate4-semialdehyde → 2 H2O + H+ + Dihydrodipicolinate in the cytosol. L-Aspartate-4-semialdehyde hydro-lyase (adding pyruvate and (EC 4.2.1.52), no gene assigned.

C5-Branched dibasic acid metabolism
- ATP + CoA + Itaconate ⇌ ADP + Phosphate + Itaconyl-CoA in the cytosol. Itaconate:CoA ligase (ADP-forming) (EC 6.2.1.5), no gene assigned.

Cyanoamino acid metabolism
- H2O + (R)-Amygdalin → D-Glucose + (R)-Prunasin in the cytosol. amygdalin beta-glucosidase (EC 3.2.1.117), no gene assigned.
- H2O + (R)-Prunasin → D-Glucose + Mandelonitrile in the cytosol. (R)-Prunasin beta-D-glucohydrolase (EC 3.2.1.118), no gene assigned.

Benzoate degradation
- H2O + 2-Hydroxymuconic semialdehyde → Formate + H+ + Oxopent-4-enoate in the cytosol. 2-hydroxymuconic semi-aldehyde (EC 3.7.1.9), no gene assigned.

Tyrosine metabolism
- ATP + CoA + H+ + 4-Hydroxyphenylacetate → PPi + AMP + 4-Hydroxyphenylacetyl-CoA in the cytosol. 4-Hydroxyphenylacetate:CoA ligase (AMP-forming) (EC 6.2.1.30, 6.2.1.-), no gene assigned.
- NADH + H+ + 3,4-Dihydroxymandelaldehyde → NAD + 3,4-Dihydroxyphenylethyleneglycol in the cytosol. 3,4-Dihydroxyphenylethyleneglycol:NAD+ oxidoreductase (EC 1.1.1.1), no gene assigned.

methylglyoxal degradation VI
- NADH + H+ + D-Lactaldehyde → NAD + (R)-1,2-Propanediol in the cytosol. (R)-Propane-1,2-diol:NAD+ oxidoreductase (EC 1.1.1.77), no gene assigned.

Lysine degradation
- Glycine + 4-Trimethylammoniobutanal ⇌ 3-Hydroxy-N6,N6,N6-trimethyl-L-lysine in the cytosol. 5,10-Methylenetetrahydrofolate:glycine hydroxymethyltransferase (EC 2.1.2.1, 4.1.2.-), no gene assigned.

D-Arginine and D-ornithine metabolism
- H2O + NADP + 2,4-Diaminopentanoate ⇌ NADPH + NH3 + H+ + 2-Amino-4-oxopentanoate in the cytosol. D-threo-2,4-diaminopentanoate:NADP+ oxidoreductase(phosphorylating) (EC 1.2.1.12, 1.4.1.12), no gene assigned.

Selenocompound metabolism
- H2O + Selenomethionine ⇌ NH3 + 2-Oxobutyrate + Methaneselenol in the cytosol. Selenomethionine methanethiol-lyase (deaminating) (EC 4.4.1.11), no gene assigned.

lactose degradation II
- H2O + 3-Ketolactose → beta-D-Glucose + 3-Keto-beta-D-galactose in the cytosol. 3-Ketolactose galactohydrolase (EC 3.2.1.23), no gene assigned.

Phenylpropanoid biosynthesis
- H2O + beta-D-Glucosyl-2-coumarinate → D-Glucose + 2-Coumarinate in the cytosol. beta-D-Glucosyl-2-coumarinate glucohydrolase (EC 3.2.1.21), no gene assigned.

Chlorocyclohexane and chlorobenzene degradation
- H2O + Chloroacetic acid ⇌ H+ + Cl- + Glycolate in the cytosol. Chloroacetic acid halidohydrolase (EC 3.8.1.2, 3.8.1.3), no gene assigned.

Styrene degradation
- H2O + 2-Hydroxy-6-oxoocta-2,4,7-trienoate → H+ + Acrylate + Oxopent-4-enoate in the cytosol. 2-Hydroxy-6-oxoocta-2,4,7-trienoate formylhydrolase (EC 3.7.1.9), no gene assigned.

Xylene degradation
- H2O + 2-Hydroxy-5-methyl-cis,cis-muconic semialdehyde → Formate + H+ + 2-Hydroxy-cis-hex-2,4-dienoate in the cytosol. 2-Hydroxy-5-methyl-cis,cis-muconic-semialdehyde formylhydrolase (EC 3.7.1.9), no gene assigned.

Biosynthesis of ansamycins
- ribose-5-phosphate + Aminofructose 6-phosphate → Sedoheptulose7-phosphate + Iminoerythrose 4-phosphate in the cytosol. sedoheptulose-7-phosphate:D-glyceraldehyde-3-phosphate (EC 2.2.1.1), no gene assigned.

Naphthalene degradation
- NADH + H+ + 1-Naphthaldehyde → NAD + 1-Naphthalenemethanol in the cytosol. alcohol:NAD+ oxidoreductase (EC 1.1.1.1), no gene assigned.
- NADH + H+ + 2-Naphthaldehyde → NAD + (2-Naphthyl)methanol in the cytosol. alcohol:NAD+ oxidoreductase (EC 1.1.1.1), no gene assigned.

Fatty Acid Degradation
- NADH + H+ + RCHO → NAD + 1-Alcohol in the cytosol. primary_alcohol:NAD+ oxidoreductase (EC 1.1.1.1, 1.1.1.71), no gene assigned.
- NAD + Reduced rubredoxin ⇌ NADH + H+ + Oxidized rubredoxin in the cytosol. Rubredoxin:NAD+ oxidoreductase (EC 1.18.1.1, 1.18.1.4), no gene assigned.

Ether lipid metabolism
- NADPH + H+ + O-Alkylglycerone phosphate → NADP + 1-Alkyl-sn-glycero-3-phosphate in the cytosol. rxn06663 (EC 1.1.1.101), no gene assigned.

Glycosphingolipid biosynthesis - ganglio series
- H2O + GM2 → N-Acetyl-D-chondrosamine + GM3 in the cytosol. N-Acetyl-D-galactosaminyl-(N-acetylneuraminyl)-D-galactosyl-D- (EC 3.2.1.52), no gene assigned.

UREA CYCLE
- 2 ATP + NH3 + H2CO3 → 2 ADP + Phosphate + H+ + Carbamoylphosphate in the cytosol. rxn07456 (EC 6.3.5.5), no gene assigned.

vancomycin resistance I
- H2O + Ala-Ala ⇌ 2 D-Alanine in the cytosol. D-Ala-D-Ala dipeptidase (EC 3.4.13.22, 3.4.17.14), no gene assigned.

Ascorbate and aldarate metabolism
- H2O + L-Galactose 1-phosphate → Phosphate + H+ + L-Galactose in the cytosol. rxn07489 (EC 3.1.3.-), no gene assigned.
- H2O + L-Ascorbate 6-phosphate → 3-keto-L-gulonate-6-phosphate in the cytosol. L-ascorbate 6-phosphate lactonase (EC 3.1.1.-), no gene assigned.

Biosynthesis of unsaturated fatty acids
- NADPH + H+ + 3-Oxostearoyl-CoA → NADP + 3-Hydroxystearoyl-CoA in the cytosol. rxn07573 (EC 1.1.1.-), no gene assigned.

superpathway of cytosolic glycolysis (plants), pyruvate dehydrogenase and TCA cycle
- NAD + CoA + 2-Oxoglutarate → NADH + CO2 + Succinyl-CoA in the cytosol. 2-Oxogluterate dehydrogenase (EC 1.2.4.2, 1.8.1.4, 2.3.1.61), no gene assigned.

superpathway of branched chain amino acid biosynthesis
- NADPH + H+ + 2-Aceto-2-hydroxybutanoate → NADP + 2,3-Dihydroxy-3-methylvalerate in the cytosol. ketol-acid reductoisomerase (2-Acetolactate) (EC 1.1.1.86), no gene assigned.

superpathway of phospholipid biosynthesis I (bacteria)
- Glycerol-3-phosphate + strcoa → CoA + 1-octadecanoyl-sn-glycerol 3-phosphate in the cytosol. stearoyl-glycerol-3-phosphate O-acyltransferase (EC 2.3.1.15), no gene assigned.

Retinol metabolism
- NADPH + H+ + Retinal → NADP + Retinol in the cytosol. retinol: NADP+ oxidoreductase (EC 1.1.1.-, 1.1.1.300), no gene assigned.

sulfide oxidation III (persulfide dioxygenase)
- H2O + O2 + S-Sulfanylglutathione → GSH + Sulfite in the cytosol. S-sulfanylglutathione:oxygen oxidoreductase (EC 1.13.11.18), no gene assigned.

Chloroalkane and chloroalkene degradation
- NAD + trans-3-Chloro-2-propene-1-ol ⇌ NADH + H+ + 3-Chloroallyl aldehyde in the cytosol. trans-3-Chloro-2-propene-1-ol:NAD+ oxidoreductase (EC 1.1.1.1), no gene assigned.
- NAD + cis-3-Chloro-2-propene-1-ol ⇌ NADH + H+ + cis-3-Chloroallyl aldehyde in the cytosol. cis-3-Chloro-2-propene-1-ol:NAD+ oxidoreductase (EC 1.1.1.1), no gene assigned.

ATP biosynthesis
- ADP [cytosol] + Phosphate [cytosol] + 4 H+ [extracellularC] → H2O [cytosol] + ATP [cytosol] + 3 H+ [cytosol]. ATP synthase (four protons for one ATP) (periplasm) (EC 3.6.3.14, 7.1.2.2), no gene assigned.

L-leucine degradation I
- ADP + Phosphate + Isovaleryl-CoA → ATP + CoA + Isovaleric acid in the cytosol. 4-Methyl-2-oxopentanoate:NAD+ oxidoreductase (EC 1.2.1.25), no gene assigned.